AGORA2 Escherichia sp 4 1 40B: Nucleotide interconversion
Organism: Escherichia sp 4 1 40B
79 reactions and 50 genes.

1. 2,3-Cyclic UMP 3-nucleotidohydrolase, EC 3.1.4.16
   2,3-cyclic UMP(1-) + H2O => 3-UMP(2-) + H+  (cytosol)
   Genes: 457401.3.peg.3871

2. 2,3-Cyclic CMP 3-nucleotidohydrolase, EC 3.1.4.16
   2,3-Cyclic CMP + H2O => 3-cmp + H+  (cytosol)
   Genes: 457401.3.peg.3871

3. 2,3-Cyclic AMP 3-nucleotidohydrolase, EC 3.1.4.16
   2,3-Cyclic AMP + H2O => 3-AMP(2-) + H+  (cytosol)
   Genes: 457401.3.peg.3871

4. 2,3-Cyclic GMP 3-nucleotidohydrolase, EC 3.1.4.16
   2,3-Cyclic GMP + H2O => 3-GMP + H+  (cytosol)
   Genes: 457401.3.peg.3871

5. Adenylate Kinase, EC 2.7.4.3
   AMP + ATP <=> 2 ADP  (cytosol)
   Genes: 457401.3.2189_17.peg

6. adenylate kinase (Inorganic triphosphate), EC 2.7.4.3
   AMP + triphosphate(5-) <=> ADP + Diphosphate  (cytosol)
   Genes: 457401.3.peg.2189

7. Adentylate Kinase (GTP), EC 2.7.4.10, 2.7.4.4
   AMP + GTP <=> ADP + GDP  (cytosol)
   Genes: 457401.3.2189_17.peg

8. Adenylate Cyclase, EC 4.6.1.1
   ATP => 3,5-cyclic AMP(1-) + Diphosphate  (cytosol)
   Genes: 457401.3.peg.3138 or 457401.3.peg.4590

9. ADPribose Diphosphatase, EC 3.6.1.13
   ADPribose + H2O => AMP + 2 H+ + alpha-D-Ribose 5-phosphate  (cytosol)
   Genes: 457401.3.peg.3158

10. Adenylyl-Selenate Kinase, EC 2.7.1.25
   Adenylylselenate + ATP => 3-Phosphoadenylylselenate + ADP + H+  (cytosol)
   Genes: 457401.3.peg.2792

11. AMP nucleosidase, EC 3.2.2.4
   AMP + H2O => Adenine + alpha-D-Ribose 5-phosphate  (cytosol)
   Genes: 457401.3.peg.55

12. adenine deaminase, EC 3.5.4.2
   Adenine + H2O + H+ => Hypoxanthine + Ammonium  (cytosol)
   Genes: 457401.3.peg.4023

13. hypoxanthine dehydrogenase, EC 1.17.1.4
   H2O + Hypoxanthine + NAD+ => H+ + NADH + Xanthine  (cytosol)
   Genes: 457401.3.peg.2385 or (457401.3.peg.2672 and 457401.3.peg.2673 and 457401.3.peg.2674)

14. Purine-Nucleoside Phosphorylase (Xanthosine), EC 2.4.2.-, 2.4.2.1
   phosphate + xanthosine <=> alpha-D-Ribose 1-phosphate + Xanthine  (cytosol)
   Genes: 457401.3.peg.3485 or 457401.3.peg.989

15. Purine-Nucleoside Phosphorylase (Adenosine), EC 2.4.2.1
   Adenosine + phosphate <=> Adenine + alpha-D-Ribose 1-phosphate  (cytosol)
   Genes: 457401.3.peg.3485 or 457401.3.peg.989

16. Ap4A hydrolase, EC 3.6.1.41
   P(1),P(4)-bis(5-adenosyl) tetraphosphate(4-) + H2O => 2 ADP + 2 H+  (cytosol)
   Genes: 457401.3.peg.3552

17. 3, 5-Bisphosphate Nucleotidase, EC 3.1.3.7, 3.1.3.97
   H2O + adenosine 3,5-bismonophosphate(4-) => AMP + phosphate  (cytosol)
   Genes: 457401.3.peg.3872

18. ATPcytidine 5-Phosphotransferase, EC 2.7.1.213, 2.7.1.48
   ATP + Cytidine => ADP + CMP + H+  (cytosol)
   Genes: 457401.3.peg.2082

19. cytidine kinase (GTP), EC 2.7.1.213, 2.7.1.48
   Cytidine + GTP => CMP + GDP + H+  (cytosol)
   Genes: 457401.3.peg.2082

20. Cytidylate Kinase (CMP), EC 2.7.4.14, 2.7.4.25
   ATP + CMP <=> ADP + CDP  (cytosol)
   Genes: 457401.3.peg.1287

21. adenylate kinase (CTP)
   AMP + CTP <=> ADP + CDP  (cytosol)
   Genes: 457401.3.2189_17.peg

22. Nucleoside-Diphosphate Kinase (ATP:CDP), EC 2.7.4.6
   ATP + CDP <=> ADP + CTP  (cytosol)
   Genes: 457401.3.peg.879

23. dCTP deaminase, EC 3.5.4.13
   CTP + H2O + H+ => Ammonium + UTP  (cytosol)
   Genes: 457401.3.peg.2083

24. CTP Synthase (NH3), EC 6.3.4.2
   ATP + Ammonium + UTP => ADP + CTP + 2 H+ + phosphate  (cytosol)
   Genes: 457401.3.peg.2768

25. ribonucleoside-triphosphate reductase (CTP), EC 1.17.4.2
   CTP + Reduced thioredoxin => dCTP + H2O + Oxidized thioredoxin  (cytosol)
   Genes: 457401.3.peg.3894

26. adenylate kinase (dCTP)
   AMP + dCTP <=> ADP + dCDP  (cytosol)
   Genes: 457401.3.2189_17.peg

27. Cytidylate Kinase (dCMP), EC 2.7.4.13, 2.7.4.14, 2.7.4.25
   ATP + dCMP <=> ADP + dCDP  (cytosol)
   Genes: 457401.3.peg.1287

28. Nucleoside-Diphosphate Kinase (ATP:dCDP), EC 2.7.4.6
   ATP + dCDP <=> ADP + dCTP  (cytosol)
   Genes: 457401.3.peg.879

29. dCTP deaminase, EC 3.5.4.13
   dCTP + H2O + H+ => dUTP + Ammonium  (cytosol)
   Genes: 457401.3.peg.2083

30. adenylate kinase (dUTP)
   AMP + dUTP <=> ADP + dUDP  (cytosol)
   Genes: 457401.3.2189_17.peg

31. Nucleoside-Diphosphate Kinase (ATP:dUDP), EC 2.7.4.6
   ATP + dUDP <=> ADP + dUTP  (cytosol)
   Genes: 457401.3.peg.879

32. ATP:dUMP Phosphotransferase, EC 3.2.1.18
   ATP + dUMP <=> ADP + dUDP  (cytosol)
   Genes: 457401.3.peg.3676

33. UTPcytidine 5-phosphotransferase, EC 2.7.1.48
   Cytidine + UTP => CMP + H+ + UDP  (cytosol)
   Genes: 457401.3.peg.2082

34. Nucleoside-Diphosphate Kinase (ATP:UDP), EC 2.7.4.6
   ATP + UDP <=> ADP + UTP  (cytosol)
   Genes: 457401.3.879_16.peg

35. ribonucleoside-triphosphate reductase (UTP), EC 1.17.4.2
   Reduced thioredoxin + UTP => dUTP + H2O + Oxidized thioredoxin  (cytosol)
   Genes: 457401.3.peg.3894

36. Uridine triphosphate:AMP phosphotransferase, EC 2.7.4.10
   AMP + UTP <=> ADP + UDP  (cytosol)
   Genes: 457401.3.2189_17.peg

37. Ribonucleoside-Diphosphate Reductase (CDP), EC 1.17.4.1
   CDP + Reduced thioredoxin => dCDP + H2O + Oxidized thioredoxin  (cytosol)
   Genes: (457401.3.peg.1646 and 457401.3.peg.1647) or (457401.3.peg.2867 and 457401.3.peg.2868 and 457401.3.peg.2869)

38. Deoxyguanylate Kinase (dGMP:ATP), EC 2.7.4.12, 2.7.4.13, 2.7.4.8
   ATP + dGMP <=> ADP + dGDP  (cytosol)
   Genes: 457401.3.peg.3376 or 457401.3.peg.4042

39. adenylate kinase (dGTP)
   AMP + dGTP <=> ADP + dGDP  (cytosol)
   Genes: 457401.3.2189_17.peg

40. Nucleoside-Diphosphate Kinase (ATP:dGDP), EC 2.7.4.6
   ATP + dGDP <=> ADP + dGTP  (cytosol)
   Genes: 457401.3.peg.879

41. Deoxyuridine Kinase (ATP:Deoxyuridine), EC 2.7.1.145, 2.7.1.21
   ATP + Deoxyuridine => ADP + dUMP + H+  (cytosol)
   Genes: 457401.3.peg.811

42. Thymidylate Synthase, EC 2.1.1.45
   dUMP + 5,10-Methylenetetrahydrofolate => 7,8-Dihydrofolate + dTMP  (cytosol)
   Genes: 457401.3.2721_20.peg

43. DTMP Kinase, EC 2.7.4.12, 2.7.4.13, 2.7.4.9
   ATP + dTMP => ADP + dTDP  (cytosol)
   Genes: 457401.3.peg.1095

44. adenylate kinase (dTTP)
   AMP + dTTP <=> ADP + dTDP  (cytosol)
   Genes: 457401.3.2189_17.peg

45. Nucleoside-Diphosphate Kinase (ATP:dTDP), EC 2.7.4.6
   ATP + dTDP <=> ADP + dTTP  (cytosol)
   Genes: 457401.3.peg.879

46. Deoxyuridine Phosphorylase, EC 2.4.2.1, 2.4.2.2, 2.4.2.3, 2.4.2.4
   Deoxyuridine + phosphate <=> 2-Deoxy-D-ribose 1-phosphate + uracil  (cytosol)
   Genes: 457401.3.peg.3485

47. guanosine-5-triphosphate,3-diphosphate diphosphatase, EC 3.6.1.40
   Guanosine 3-diphosphate 5-triphosphate + H2O => H+ + phosphate + Guanosine 3,5-bis(diphosphate)  (cytosol)
   Genes: 457401.3.peg.4564

48. guanosine-3,5-bis(diphosphate) 3-diphosphatase, EC 3.1.7.2
   H2O + Guanosine 3,5-bis(diphosphate) => GDP + Diphosphate  (cytosol)
   Genes: 457401.3.peg.4040

49. Inosine hydrolase, EC 3.2.2.8
   H2O + Inosine => Hypoxanthine + D-ribose  (cytosol)
   Genes: 457401.3.peg.1857 or 457401.3.peg.1990 or 457401.3.peg.3529

50. Nucleoside-Diphosphate Kinase (ATP:GDP), EC 2.7.4.6
   ATP + GDP <=> ADP + GTP  (cytosol)
   Genes: 457401.3.peg.879

51. 5-Nucleotidase (dAMP), EC 3.1.3.5, 3.1.3.89
   dAMP(2-) + H2O => 2-deoxyadenosine + phosphate  (cytosol)
   Genes: 457401.3.peg.2183

52. Deoxyadenosine Deaminase, EC 3.5.4.4
   2-deoxyadenosine + H2O + H+ => Deoxyinosine + Ammonium  (cytosol)
   Genes: 457401.3.peg.439

53. 5-Nucleotidase (AMP), EC 3.1.3.5
   AMP + H2O => Adenosine + phosphate  (cytosol)
   Genes: 457401.3.peg.2183

54. 5-Nucleotidase (dGMP), EC 3.1.3.5, 3.1.3.89
   dGMP + H2O => Deoxyguanosine + phosphate  (cytosol)
   Genes: 457401.3.peg.2183

55. Ribonucleoside-Diphosphate Reductase (ADP), EC 1.17.4.1
   ADP + Reduced thioredoxin => dADP + H2O + Oxidized thioredoxin  (cytosol)
   Genes: (457401.3.peg.1646 and 457401.3.peg.1647) or (457401.3.peg.2867 and 457401.3.peg.2868 and 457401.3.peg.2869)

56. adenylate kinase (dATP)
   AMP + dATP <=> ADP + dADP  (cytosol)
   Genes: 457401.3.2189_17.peg

57. guanylate kinase (GMPdATP), EC 2.7.4.8
   dATP + GMP <=> dADP + GDP  (cytosol)
   Genes: 457401.3.peg.3376 or 457401.3.peg.4042

58. Nucleoside-Diphosphate Kinase (ATP:dADP), EC 2.7.4.6
   ATP + dADP <=> ADP + dATP  (cytosol)
   Genes: 457401.3.peg.879

59. ATP:AMP Phosphotransferase Ec:2.7.4.11
   ATP + dAMP(2-) <=> ADP + dADP  (cytosol)
   Genes: 457401.3.peg.2189

60. Ribonucleoside-Diphosphate Reductase (GDP), EC 1.17.4.1
   GDP + Reduced thioredoxin => dGDP + H2O + Oxidized thioredoxin  (cytosol)
   Genes: (457401.3.peg.1646 and 457401.3.peg.1647) or (457401.3.peg.2867 and 457401.3.peg.2868 and 457401.3.peg.2869)

61. Ribonucleoside-Diphosphate Reductase (UDP), EC 1.17.4.1
   Reduced thioredoxin + UDP => dUDP + H2O + Oxidized thioredoxin  (cytosol)
   Genes: (457401.3.peg.1646 and 457401.3.peg.1647) or (457401.3.peg.2867 and 457401.3.peg.2868 and 457401.3.peg.2869)

62. ribonucleoside-triphosphate reductase (ATP), EC 1.17.4.2
   ATP + Reduced thioredoxin => dATP + H2O + Oxidized thioredoxin  (cytosol)
   Genes: 457401.3.peg.3894

63. ribonucleoside-triphosphate reductase (GTP), EC 1.17.4.2
   GTP + Reduced thioredoxin => dGTP + H2O + Oxidized thioredoxin  (cytosol)
   Genes: 457401.3.peg.3894

64. Sulfate Adenylyltransferase, EC 2.7.7.4
   ATP + H+ + sulfate => 5-adenylyl sulfate(2-) + Diphosphate  (cytosol)
   Genes: 457401.3.2790_10.peg or 457401.3.2791_9.peg

65. Adenylyl-Sulfate Kinase, EC 2.7.1.25
   5-adenylyl sulfate(2-) + ATP => ADP + H+ + Phosphoadenosine phosphosulfate  (cytosol)
   Genes: 457401.3.2792.peg

66. Thymidine Kinase (ATP:Thymidine), EC 2.7.1.145, 2.7.1.21
   ATP + Thymidine => ADP + dTMP + H+  (cytosol)
   Genes: 457401.3.peg.811

67. UMP Kinase, EC 2.7.4.14, 2.7.4.22, 2.7.4.4
   ATP + UMP <=> ADP + UDP  (cytosol)
   Genes: 457401.3.peg.3676

68. Adenylosuccinate Synthase, EC 6.3.4.4
   L-aspartate + GTP + IMP => N6-(1,2-Dicarboxyethyl)-AMP + GDP + 2 H+ + phosphate  (cytosol)
   Genes: 457401.3.3826.peg

69. ITPcytidine 5-phosphotransferase, EC 2.7.4.14
   Cytidine + ITP(3-) => CMP + H+ + IDP(3-)  (cytosol)
   Genes: 457401.3.peg.1287

70. Nucleoside-Diphosphate Kinase (ATP:IDP), EC 2.7.4.6
   ATP + IDP(3-) <=> ADP + ITP(3-)  (cytosol)
   Genes: 457401.3.peg.879

71. Guanylate Kinase (GMP:ATP), EC 2.7.4.8
   ATP + GMP <=> ADP + GDP  (cytosol)
   Genes: 457401.3.peg.3376 or 457401.3.peg.4042

72. GMP Reductase, EC 1.7.1.7
   GMP + 2 H+ + NADPH => IMP + NADP+ + Ammonium  (cytosol)
   Genes: 457401.3.3606.peg

73. IMP Dehydrogenase, EC 1.1.1.205
   H2O + IMP + NAD+ => H+ + NADH + Xanthosine 5-phosphate  (cytosol)
   Genes: 457401.3.891_19.peg

74. GMP Synthase, EC 6.3.5.2
   ATP + L-glutamine + H2O + Xanthosine 5-phosphate => AMP + L-glutamate + GMP + 2 H+ + Diphosphate  (cytosol)
   Genes: 457401.3.890_17.peg

75. 5-Nucleotidase (GMP), EC 3.1.3.5
   GMP + H2O => Guanosine + phosphate  (cytosol)
   Genes: 457401.3.peg.2183

76. Guanosine ribohydrolase, EC 3.2.2.1
   Guanosine + H2O => Guanine + D-ribose  (cytosol)
   Genes: 457401.3.peg.1857 or 457401.3.peg.1990 or 457401.3.peg.3529

77. guanosine kinase, EC 2.7.1.73
   ATP + Guanosine => ADP + GMP + H+  (cytosol)
   Genes: 457401.3.peg.2186

78. 5-Nucleotidase (XMP), EC 3.1.3.5
   H2O + Xanthosine 5-phosphate => phosphate + xanthosine  (cytosol)
   Genes: 457401.3.peg.2183

79. Xanthosine hydrolase, EC 3.2.2.8
   H2O + xanthosine => D-ribose + Xanthine  (cytosol)
   Genes: 457401.3.peg.1857 or 457401.3.peg.1990 or 457401.3.peg.3529

Genes: 457401.3.peg.3871, 457401.3.peg.4023, 457401.3.2189_17.peg, 457401.3.peg.2189, 457401.3.peg.3138, 457401.3.peg.4590, 457401.3.peg.3158, 457401.3.peg.2792, 457401.3.2792.peg, 457401.3.3826.peg, 457401.3.peg.55, 457401.3.peg.3552, 457401.3.peg.3872, 457401.3.peg.2768, 457401.3.peg.2082, 457401.3.peg.1287, 457401.3.peg.439, 457401.3.peg.2083, 457401.3.peg.3376, 457401.3.peg.4042, 457401.3.peg.1095, 457401.3.peg.811, 457401.3.peg.3485, 457401.3.3606.peg, 457401.3.890_17.peg, 457401.3.peg.1857, 457401.3.peg.1990, 457401.3.peg.3529, 457401.3.peg.2186, 457401.3.peg.4564, 457401.3.peg.2385, 457401.3.peg.2672, 457401.3.peg.2673, 457401.3.peg.2674, 457401.3.891_19.peg, 457401.3.peg.879, 457401.3.879_16.peg, 457401.3.peg.2183, 457401.3.peg.4040, 457401.3.peg.989, 457401.3.peg.1646, 457401.3.peg.1647, 457401.3.peg.2867, 457401.3.peg.2868, 457401.3.peg.2869, 457401.3.peg.3894, 457401.3.2790_10.peg, 457401.3.2791_9.peg, 457401.3.2721_20.peg, 457401.3.peg.3676